Organism: Evansella caseinilytica. Proteins placed by automatic annotation (unreviewed entries).

Sub-pathway: L-tryptophan from chorismate
Step 1 of 5: anthranilate synthase (EC 4.1.3.27). Genes: trpE (SAMN05421736_10445, A0A1H3NEM5)
  chorismate + L-glutamine = anthranilate + pyruvate + L-glutamate + H(+) [RHEA:21732]
Step 2 of 5: anthranilate phosphoribosyltransferase (EC 2.4.2.18). Genes: trpD (SAMN05421736_10446, A0A1H3NF28)
  N-(5-phospho-beta-D-ribosyl)anthranilate + diphosphate = 5-phospho-alpha-D-ribose 1-diphosphate + anthranilate [RHEA:11768]
Step 4 of 5: indole-3-glycerol-phosphate synthase (EC 4.1.1.48). Genes: trpC (SAMN05421736_10447, A0A1H3NEM4)
  1-(2-carboxyphenylamino)-1-deoxy-D-ribulose 5-phosphate + H(+) = (1S,2R)-1-C-(indol-3-yl)glycerol 3-phosphate + CO2 + H2O [RHEA:23476]
Step 5 of 5: tryptophan synthase (EC 4.2.1.20). Genes: trpA (SAMN05421736_10449, A0A1H3NEW8), trpB (SAMN05421736_12382, A0A1H3UN04)
  (1S,2R)-1-C-(indol-3-yl)glycerol 3-phosphate + L-serine = D-glyceraldehyde 3-phosphate + L-tryptophan + H2O [RHEA:10532]
Step 5 of 5: tryptophan synthase (EC 4.2.1.20); phosphoribosylanthranilate isomerase (EC 5.3.1.24). Genes: trpF (SAMN05421736_10448, A0A1H3NEZ6)
  (1S,2R)-1-C-(indol-3-yl)glycerol 3-phosphate + L-serine = D-glyceraldehyde 3-phosphate + L-tryptophan + H2O [RHEA:10532]
  N-(5-phospho-beta-D-ribosyl)anthranilate = 1-(2-carboxyphenylamino)-1-deoxy-D-ribulose 5-phosphate [RHEA:21540]

Pathway: L-tryptophan biosynthesis (amino-acid biosynthesis) in Evansella caseinilytica.
